D-erythroascorbate biosynthesis in Pyricularia grisea

Class: Cofactor biosynthesis. Proteins placed by automatic annotation (unreviewed entries).

Sub-pathway: dehydro-D-arabinono-1,4-lactone from D-arabinose
Step 2 of 2: D-arabinono-1,4-lactone oxidase (EC 1.1.3.37). Genes: PgNI_10720 (A0A6P8AXE1)
  D-arabinono-1,4-lactone + O2 = dehydro-D-arabinono-1,4-lactone + H2O2 + H(+) [RHEA:23756]

Not placed at a step:
Other members. Genes: PgNI_05562 (A0A6P8B6W3)
